Organism: Castanea mollissima
Source: PlantRegMap (part 2 of 24)

Genes with the motif in their promoter, continued:
g10175, augustus_masked-scaffold27181-abinit-gene-0.0, g38618, snap_masked-scaffold32004-abinit-gene-0.1, g11979, maker-scaffold12436-augustus-gene-0.5, maker-scaffold02448-snap-gene-0.25, maker-scaffold00458-snap-gene-0.44, g22982, augustus_masked-scaffold05946-abinit-gene-0.0, g36769, snap_masked-scaffold08780-abinit-gene-0.4, maker-scaffold08289-snap-gene-0.12, g24094, g54363, g59960, g77133, g68231, g18933, g40462, g38150, g50983, g34784, g52467, g7180,
g22007, maker-scaffold00257-snap-gene-0.43, g62123, maker-scaffold06543-augustus-gene-0.7, maker-scaffold02941-snap-gene-0.19, g47459, snap_masked-scaffold02185-abinit-gene-0.14, g30063, g68514, g61020, g52000, maker-scaffold06612-snap-gene-0.17, g32325, g2034, maker-scaffold03724-augustus-gene-0.23, g29131, g6567, g16744, maker-scaffold08437-augustus-gene-0.10, maker-scaffold05271-augustus-gene-0.12, maker-scaffold04941-snap-gene-0.15, maker-scaffold03344-augustus-gene-0.17, augustus_masked-scaffold00278-abinit-gene-0.4, maker-scaffold00025-snap-gene-1.39, maker-scaffold06380-snap-gene-0.9,
g54271, g36491, g50975, g76442, g37008, maker-scaffold06449-snap-gene-0.20, g35140, g43298, g50961, augustus_masked-scaffold08286-abinit-gene-0.0, augustus_masked-scaffold05630-abinit-gene-0.0, g77874, maker-scaffold22985-augustus-gene-0.5, augustus_masked-scaffold00881-abinit-gene-0.13, g39426, g13771, g39261, g51475, maker-scaffold05936-snap-gene-0.18, maker-scaffold00301-augustus-gene-1.17, g24580, g39412, g20454, maker-scaffold00583-augustus-gene-0.30, g22447,
g23928, g66732, maker-scaffold00095-augustus-gene-0.39, g75927, maker-scaffold06273-snap-gene-0.12, maker-scaffold10703-augustus-gene-0.3, g64317, maker-scaffold01095-augustus-gene-0.37, g70286, maker-scaffold09448-snap-gene-0.19, maker-scaffold05275-snap-gene-0.9, g17689, g9144, g12747, g28715, maker-scaffold01319-snap-gene-0.28, maker-scaffold02186-augustus-gene-0.14, g32897, augustus_masked-scaffold15544-abinit-gene-0.1, g49838, g10109, g32946, maker-scaffold05176-augustus-gene-0.6, g19236, g72741,
g32806, g2930, maker-scaffold03894-augustus-gene-0.10, g37235, g6893, g18145, g27879, maker-scaffold00270-snap-gene-0.31, g56131, g36451, g54174, g62445, g71053, maker-scaffold00215-snap-gene-0.36, g53991, g51667, g44255, g30407, g51151, g29125, g12476, augustus_masked-scaffold31736-abinit-gene-0.0, g33418, g48359, g68091,
g44478, g24195, g45540, g34694, g56211, maker-scaffold02288-snap-gene-0.35, g38910, g60356, maker-scaffold28513-snap-gene-0.3, g36147, augustus_masked-scaffold13817-abinit-gene-0.2, g22645, g77296, g49543, g9376, g17905, g48461, g74608, augustus_masked-scaffold00487-abinit-gene-0.3, g48574, g29429, g28485, maker-scaffold00028-augustus-gene-0.47, g834, g71947,
g51062, g16925, g56062, maker-scaffold01610-augustus-gene-0.40, g19485, snap_masked-scaffold02673-abinit-gene-0.10, maker-scaffold02589-augustus-gene-0.12, g32483, g71446, g46792, maker-scaffold04752-augustus-gene-0.11, g34469, maker-scaffold01436-snap-gene-0.31, g14844, g19421, g59567, g3908, g52898, g7870, g30908, maker-scaffold06991-snap-gene-0.13, g71588, maker-scaffold10972-snap-gene-0.6, maker-scaffold01143-augustus-gene-0.37, g10447,
augustus_masked-scaffold25591-abinit-gene-0.0, g16303, g25852, g4979, maker-scaffold01441-snap-gene-0.32, g19976, g24078, g7782, g23505, g39868, g75007, maker-scaffold01012-snap-gene-0.35, maker-scaffold10628-snap-gene-0.6, g8743, g76946, snap_masked-scaffold00339-abinit-gene-0.26, g33022, g24458, maker-scaffold00479-snap-gene-0.41, g21780, g42731, g62355, g45981, g12354, g28981,
g67746, maker-scaffold03331-augustus-gene-0.17, maker-scaffold09335-snap-gene-0.11, maker-scaffold16852-snap-gene-0.5, g63065, g74504, augustus_masked-scaffold01777-abinit-gene-0.4, g33353, g77791, g4457, maker-scaffold04388-snap-gene-0.19, g45676, maker-scaffold04177-augustus-gene-0.24, maker-scaffold01444-snap-gene-0.26, g56585, g58298, g58445, g25340, g59330, g4072, g7649, maker-scaffold02930-snap-gene-0.13, maker-scaffold03259-augustus-gene-0.38, maker-scaffold04748-snap-gene-0.26, g29835,
g64471, g2300, g25473, g41479, maker-scaffold00084-augustus-gene-0.30, augustus_masked-scaffold00028-abinit-gene-2.5, g45780, maker-scaffold00023-augustus-gene-0.21, g19602, maker-scaffold11641-snap-gene-0.8, maker-scaffold01800-augustus-gene-0.30, maker-scaffold18254-snap-gene-0.3, g12327, g14531, g51969, augustus_masked-scaffold18841-abinit-gene-0.0, g40573, g27829, g43716, snap_masked-scaffold06134-abinit-gene-0.15, g1660, g73993, g13743, g56448, g12458,
g35276, g61819, augustus_masked-scaffold00371-abinit-gene-0.8, maker-scaffold01969-augustus-gene-0.21, maker-scaffold00096-augustus-gene-0.29, g41476, g19293, g53234, augustus_masked-scaffold09498-abinit-gene-0.2, g3903, g10643, maker-scaffold25611-snap-gene-0.3, augustus_masked-scaffold02463-abinit-gene-0.3, g27532, g25091, g25156, maker-scaffold32638-snap-gene-0.1, g61502, g30498, g19857, g69049, augustus_masked-scaffold00494-abinit-gene-0.5, maker-scaffold00747-snap-gene-0.50, g19081, augustus_masked-scaffold04590-abinit-gene-0.3,
g1534, g22211, g61815, g28693, g48571, g55606, g53494, g39835, maker-scaffold12438-augustus-gene-0.5, g28951, augustus_masked-scaffold13897-abinit-gene-0.0, g12221, maker-scaffold06051-augustus-gene-0.14, g5337, maker-scaffold16040-snap-gene-0.7, augustus_masked-scaffold05210-abinit-gene-0.0, g31762, g48937, g22775, g31821, g57156, g65745, g28189, maker-scaffold00980-snap-gene-0.41, maker-scaffold01856-augustus-gene-0.26,
augustus_masked-scaffold10133-abinit-gene-0.0, g59815, maker-scaffold00548-snap-gene-1.15, maker-scaffold02742-augustus-gene-0.19, augustus_masked-scaffold02490-abinit-gene-0.7, snap_masked-scaffold00900-abinit-gene-0.29, g66897, g74903, maker-scaffold03792-snap-gene-0.30, g13966, maker-scaffold00103-snap-gene-1.35, maker-scaffold01803-snap-gene-0.28, g27336, g20658, maker-scaffold00985-augustus-gene-0.40, g852, maker-scaffold01432-snap-gene-0.45, g14840, g52992, g53978, augustus_masked-scaffold01377-abinit-gene-0.7, g15210, g15769, g6026, maker-scaffold12651-augustus-gene-0.11,
g18565, g25839, maker-scaffold13165-snap-gene-0.5, g15612, maker-scaffold04505-augustus-gene-0.13, g24413, maker-scaffold03293-augustus-gene-0.19, maker-scaffold05409-augustus-gene-0.14, maker-scaffold00164-snap-gene-1.58, maker-scaffold13233-snap-gene-0.5, maker-scaffold11351-snap-gene-0.3, snap_masked-scaffold04313-abinit-gene-0.16, g30864, g60804, maker-scaffold08420-augustus-gene-0.16, g33526, augustus_masked-scaffold05539-abinit-gene-0.0, maker-scaffold04558-augustus-gene-0.8, g47210, maker-scaffold15467-augustus-gene-0.5, g57545, maker-scaffold00840-snap-gene-0.32, g30363, g49185, g20946,
g48154, g20726, g903, maker-scaffold00238-snap-gene-0.37, g34751, augustus_masked-scaffold15524-abinit-gene-0.1, maker-scaffold03188-snap-gene-0.19, maker-scaffold07644-snap-gene-0.12, maker-scaffold01158-augustus-gene-0.20, maker-scaffold02677-snap-gene-0.27, g25721, g21897, g25233, g38395, g33398, maker-scaffold11801-snap-gene-0.10, augustus_masked-scaffold04121-abinit-gene-0.0, g7084, g2975, g13014, g15161, maker-scaffold22723-augustus-gene-0.3, augustus_masked-scaffold06329-abinit-gene-0.0, maker-scaffold00309-augustus-gene-0.39, g57227,
maker-scaffold08197-augustus-gene-0.9, g30465, g36352, g14976, maker-scaffold04981-augustus-gene-0.2, g6089, g22430, maker-scaffold01858-snap-gene-0.34, g25650, maker-scaffold00184-snap-gene-0.38, g41920, augustus_masked-scaffold00613-abinit-gene-0.2, g18376, g12422, g10837, g42362, augustus_masked-scaffold15612-abinit-gene-0.0, g44377, g42784, g68604, g16449, g28863, maker-scaffold03776-snap-gene-0.20, g65201, maker-scaffold03906-snap-gene-0.17,
g63611, g53973, g29316, g40377, g10525, maker-scaffold06629-snap-gene-0.9, augustus_masked-scaffold05823-abinit-gene-0.0, g176, g64722, maker-scaffold18051-snap-gene-0.4, augustus_masked-scaffold06058-abinit-gene-0.4, augustus_masked-scaffold06085-abinit-gene-0.3, maker-scaffold25055-augustus-gene-0.2, maker-scaffold37521-augustus-gene-0.1, g4620, g423, maker-scaffold04604-snap-gene-0.22, g3337, g22358, augustus_masked-scaffold20279-abinit-gene-0.0, g31051, g55579, g77601, g44613, g23515,
augustus_masked-scaffold06838-abinit-gene-0.3, g58451, g76127, g1676, g20138, augustus_masked-scaffold08127-abinit-gene-0.0, augustus_masked-scaffold00882-abinit-gene-0.0, maker-scaffold00490-augustus-gene-0.39, g44475, g5312, g61492, g23090, g48954, maker-scaffold01252-augustus-gene-0.35, g10844, maker-scaffold02276-augustus-gene-0.22, g35106, maker-scaffold00087-snap-gene-0.45, g10218, g72955, maker-scaffold00236-augustus-gene-0.24, g30829, g21385, g54048, maker-scaffold00249-augustus-gene-0.31,
maker-scaffold22263-augustus-gene-0.2, g21614, g40386, g57313, g63057, g69665, g67709, g67214, g14295, maker-scaffold00724-augustus-gene-0.41, g2337, maker-scaffold13569-snap-gene-0.10, augustus_masked-scaffold04744-abinit-gene-0.1, g31260, g42783, g3719, maker-scaffold15135-augustus-gene-0.5, g50586, g51000, g47535, maker-scaffold02055-snap-gene-0.23, g75329, g32378, maker-scaffold31002-snap-gene-0.3, maker-scaffold15858-augustus-gene-0.3,
maker-scaffold00037-augustus-gene-2.12, g48786, g62232, maker-scaffold04859-augustus-gene-0.18, augustus_masked-scaffold05623-abinit-gene-0.1, g56786, g17426, g19032, g14847, g78436, g17919, maker-scaffold05465-snap-gene-0.14, g34652, maker-scaffold14464-snap-gene-0.6, maker-scaffold04332-augustus-gene-0.14, g56945, g19634, g68717, g4127, g15521, g21793, maker-scaffold13347-snap-gene-0.3, g20881, g3292, augustus_masked-scaffold02060-abinit-gene-0.3,
maker-scaffold05467-augustus-gene-0.16, g24555, snap_masked-scaffold07419-abinit-gene-0.8, maker-scaffold12976-augustus-gene-0.2, snap_masked-scaffold01014-abinit-gene-0.18, g73979, maker-scaffold12421-snap-gene-0.4, snap_masked-scaffold04866-abinit-gene-0.3, g69283, g50859, g50822, maker-scaffold03293-augustus-gene-0.20, snap_masked-scaffold01193-abinit-gene-0.28, g19907, g69457, g43572, g11932, maker-scaffold00154-augustus-gene-0.25, augustus_masked-scaffold08938-abinit-gene-0.0, maker-scaffold15150-snap-gene-0.5, maker-scaffold03580-snap-gene-0.26, g33580, g14545, g45961, g51194,
augustus_masked-scaffold11366-abinit-gene-0.1, g57633, g419, g6292, g51268, g46852, maker-scaffold03659-augustus-gene-0.18, maker-scaffold02524-augustus-gene-0.21, g19232, g33302, augustus_masked-scaffold12874-abinit-gene-0.1, g12299, augustus_masked-scaffold09902-abinit-gene-0.0, g46422, g10303, g13362, g49178, g52040, g14744, maker-scaffold01714-snap-gene-0.36, g71839, g68625, g34103, g12840, g7552,
g12305, maker-scaffold06289-augustus-gene-0.8, maker-scaffold05179-augustus-gene-0.18, g70213, g58943, g30439, maker-scaffold06912-snap-gene-0.15, g47600, g57356, maker-scaffold03016-augustus-gene-0.17, g25334, augustus_masked-scaffold12807-abinit-gene-0.1, snap_masked-scaffold04802-abinit-gene-0.11, g39128, maker-scaffold11641-snap-gene-0.9, g37998, g72236, augustus_masked-scaffold01270-abinit-gene-0.7, maker-scaffold12093-snap-gene-0.7, maker-scaffold04664-snap-gene-0.18, maker-scaffold12356-snap-gene-0.3, g68699, g67932, g73386, g34971,
maker-scaffold02950-snap-gene-0.29, g36235, g2184, g37189, g18134, g71556, g21625, maker-scaffold03253-snap-gene-0.20, maker-scaffold00104-snap-gene-0.36, snap_masked-scaffold02520-abinit-gene-0.10, g25131, g66314, augustus_masked-scaffold07419-abinit-gene-0.3, g47413, g58900, g46572, g32432, maker-scaffold02503-snap-gene-0.14, g56936, maker-scaffold00018-augustus-gene-1.48, maker-scaffold13770-augustus-gene-0.5, g52869, maker-scaffold02692-augustus-gene-0.20, g12584, augustus_masked-scaffold09384-abinit-gene-0.0,
g44044, g54036, g27971, augustus_masked-scaffold02729-abinit-gene-0.2, maker-scaffold08683-augustus-gene-0.9, augustus_masked-scaffold07512-abinit-gene-0.0, augustus_masked-scaffold00658-abinit-gene-0.9, maker-scaffold02034-snap-gene-0.21, maker-scaffold01264-augustus-gene-0.51, g53814, maker-scaffold00088-augustus-gene-1.42, snap_masked-scaffold18469-abinit-gene-0.1, augustus_masked-scaffold00100-abinit-gene-1.3, g75265, g48864, g77944, snap_masked-scaffold02486-abinit-gene-0.18, g12649, g24172, maker-scaffold01558-snap-gene-0.25, maker-scaffold02210-snap-gene-0.28, g30001, g32104, g22978, g62747,
g18706, maker-scaffold08456-augustus-gene-0.5, g51559, augustus_masked-scaffold02381-abinit-gene-0.3, g19668, g62518, g70482, g73020, augustus_masked-scaffold09506-abinit-gene-0.1, augustus_masked-scaffold03676-abinit-gene-0.2, g31200, g71508, augustus_masked-scaffold12046-abinit-gene-0.0, g1715, g27385, g24182, augustus_masked-scaffold06148-abinit-gene-0.0, augustus_masked-scaffold16264-abinit-gene-0.0, g20073, g16645, g10026, g13368, g41216, g6620, g8500,
maker-scaffold18576-snap-gene-0.3, maker-scaffold13792-snap-gene-0.4, g20426, augustus_masked-scaffold03713-abinit-gene-0.8, g33503, g76954, maker-scaffold00293-snap-gene-0.39, g16043, g5959, g53597, augustus_masked-scaffold01672-abinit-gene-0.2, maker-scaffold01317-augustus-gene-0.31, g30010, g69974, g16791, g64080, g5183, g49312, maker-scaffold01070-snap-gene-0.54, augustus_masked-scaffold23039-abinit-gene-0.0, maker-scaffold00897-augustus-gene-0.32, g48588, g12514, g17253, augustus_masked-scaffold01186-abinit-gene-0.12,
maker-scaffold04205-augustus-gene-0.14, g683, g37165, augustus_masked-scaffold00311-abinit-gene-1.0, g3093, g63890, maker-scaffold00601-augustus-gene-0.22, g44404, g67561, g50151, maker-scaffold06730-augustus-gene-0.21, g4263, g1466, g72020, maker-scaffold10346-augustus-gene-0.9, g29576, g48317, g48525, g22333, augustus_masked-scaffold01226-abinit-gene-0.10, g16879, augustus_masked-scaffold05207-abinit-gene-0.0, g6655, maker-scaffold03099-augustus-gene-0.24, maker-scaffold05629-snap-gene-0.13,
g49935, augustus_masked-scaffold01860-abinit-gene-0.3, g12365, g22900, maker-scaffold04076-augustus-gene-0.16, augustus_masked-scaffold05095-abinit-gene-0.4, maker-scaffold02105-snap-gene-0.27, maker-scaffold01729-snap-gene-0.32, g31012, g50805, maker-scaffold00047-augustus-gene-1.34, g24961, maker-scaffold05405-augustus-gene-0.21, maker-scaffold01933-snap-gene-0.27, maker-scaffold03870-augustus-gene-0.23, g48492, maker-scaffold01651-augustus-gene-0.33, g4775, g30718, maker-scaffold00092-snap-gene-1.45, g21140, g17215, maker-scaffold04776-snap-gene-0.12, maker-scaffold11512-augustus-gene-0.5, augustus_masked-scaffold01748-abinit-gene-0.1,
g57351, maker-scaffold10579-augustus-gene-0.4, maker-scaffold00085-snap-gene-1.49, maker-scaffold07351-augustus-gene-0.17, maker-scaffold04818-snap-gene-0.14, maker-scaffold04794-snap-gene-0.15, maker-scaffold01868-augustus-gene-0.14, maker-scaffold09021-snap-gene-0.7, g71725, g15536, g66159, augustus_masked-scaffold03589-abinit-gene-0.6, maker-scaffold13169-augustus-gene-0.3, g73303, g17547, snap_masked-scaffold01559-abinit-gene-0.21, maker-scaffold09955-snap-gene-0.9, maker-scaffold00288-augustus-gene-1.9, g16057, g2128, maker-scaffold13138-augustus-gene-0.5, maker-scaffold08519-snap-gene-0.17, g8064, maker-scaffold00012-snap-gene-2.40, g40068,
g44520, g6979, g39511, g27880, g10798, g23752, g2163, g43873, g47489, g48982, g58476, g42833, g38318, g42823, g8222, g29167, g19149, g33148, snap_masked-scaffold17517-abinit-gene-0.2, g43744, g50136, maker-scaffold02231-snap-gene-0.26, g36432, augustus_masked-scaffold05420-abinit-gene-0.4, maker-scaffold11271-snap-gene-0.24,
maker-scaffold02542-snap-gene-0.30, g21322, maker-scaffold02062-augustus-gene-0.29, g72527, g18253, g13660, g53675, maker-scaffold02833-augustus-gene-0.27, g51680, maker-scaffold03900-augustus-gene-0.11, g56195, g3211, g20887, maker-scaffold17055-snap-gene-0.5, augustus_masked-scaffold36549-abinit-gene-0.0, maker-scaffold00350-snap-gene-0.32, maker-scaffold04694-snap-gene-0.21, maker-scaffold11792-snap-gene-0.9, maker-scaffold01450-snap-gene-0.32, g23690, g20121, maker-scaffold00367-augustus-gene-0.32, g63240, augustus_masked-scaffold03781-abinit-gene-0.4, augustus_masked-scaffold11108-abinit-gene-0.5,
snap_masked-scaffold05924-abinit-gene-0.16, g54729, snap_masked-scaffold14891-abinit-gene-0.2, g11270, g49668, g38214, g12992, maker-scaffold03963-snap-gene-0.22, maker-scaffold00681-snap-gene-0.20, g31579, g52619, g34616, maker-scaffold04341-snap-gene-0.22, maker-scaffold22588-augustus-gene-0.3, g42963, g11312, g25095, maker-scaffold00591-snap-gene-0.60, g34532, maker-scaffold10377-augustus-gene-0.9, g27476, snap_masked-scaffold00369-abinit-gene-0.14, g3993, g53630, g62050,
maker-scaffold06246-augustus-gene-0.10, g33410, g26016, maker-scaffold05842-snap-gene-0.14, maker-scaffold04131-augustus-gene-0.13, g43330, maker-scaffold00124-snap-gene-0.32, g13721, g22021, g41165, g26730, g16208, maker-scaffold01597-snap-gene-0.51, g32234, g38210, g37730, g3892, maker-scaffold03579-augustus-gene-0.17, augustus_masked-scaffold04779-abinit-gene-0.2, g4084, g47013, g42769, g21781, g6383, g44242,
g55178, g32784, g55116, g63502, g33825, maker-scaffold06391-snap-gene-0.18, augustus_masked-scaffold16208-abinit-gene-0.0, g24009, g28788, g36972, maker-scaffold01888-augustus-gene-0.16, maker-scaffold01089-augustus-gene-0.36, g29379, maker-scaffold01427-augustus-gene-0.23, g42927, g32933, g49017, g54160, g28134, augustus_masked-scaffold03701-abinit-gene-0.0, maker-scaffold01637-snap-gene-0.37, g11019, g53425, augustus_masked-scaffold21325-abinit-gene-0.0, snap_masked-scaffold11663-abinit-gene-0.7,
g13378, augustus_masked-scaffold12722-abinit-gene-0.2, g44437, g3409, g14361, g65242, maker-scaffold11438-augustus-gene-0.4, g19325, g13465, g9055, g48402, maker-scaffold02526-snap-gene-0.24, g29468, g1591, g69172, g33963, maker-scaffold13699-snap-gene-0.3, maker-scaffold05742-augustus-gene-0.8, g63672, g37309, g51344, maker-scaffold00916-snap-gene-0.38, g7665, maker-scaffold04127-augustus-gene-0.9, g5013,
g37013, g44096, g48802, g18912, g5414, g50643, g31471, maker-scaffold05574-snap-gene-0.12, g9480, g29703, g3968, snap_masked-scaffold04484-abinit-gene-0.15, g39543, g70693, g12614, maker-scaffold00657-snap-gene-0.35, g34302, g24968, augustus_masked-scaffold12802-abinit-gene-0.2, maker-scaffold01162-augustus-gene-0.27, g4403, g4941, g18778, maker-scaffold10109-snap-gene-0.15, g33464,
g9214, g14631, g12295, maker-scaffold07571-snap-gene-0.12, maker-scaffold17476-snap-gene-0.6, g23207, g101, g37741, g40222, g24578, maker-scaffold02626-augustus-gene-0.19, g23748, g47969, g311, maker-scaffold02781-snap-gene-0.14, g53532, maker-scaffold26179-augustus-gene-0.0, augustus_masked-scaffold00562-abinit-gene-0.3, g4671, g26741, g32797, maker-scaffold16271-augustus-gene-0.7, g45200, g842, g53168,
maker-scaffold03015-snap-gene-0.25, augustus_masked-scaffold00062-abinit-gene-1.15, maker-scaffold00387-augustus-gene-0.22, g49744, snap_masked-scaffold14478-abinit-gene-0.2, g42008, maker-scaffold06816-augustus-gene-0.7, maker-scaffold12518-snap-gene-0.6, g57109, g55774, maker-scaffold09846-augustus-gene-0.19, maker-scaffold00472-augustus-gene-0.29, augustus_masked-scaffold02320-abinit-gene-0.3, g12026, maker-scaffold05519-augustus-gene-0.23, augustus_masked-scaffold24985-abinit-gene-0.0, g16656, g72828, maker-scaffold01154-augustus-gene-0.34, maker-scaffold02661-snap-gene-0.22, g71796, g28896, g19249, maker-scaffold00736-snap-gene-0.35, g9072,
g37070, g63373, maker-scaffold09620-augustus-gene-0.14, g39246, maker-scaffold01703-snap-gene-0.40, g71898, g5067, g65533, maker-scaffold00046-snap-gene-0.34, g17969, g55048, g61316, maker-scaffold00258-augustus-gene-1.14, g12131, g66592, g8796, maker-scaffold00902-snap-gene-0.52, g55831, augustus_masked-scaffold04836-abinit-gene-0.2, g38855, g49303, g61654, g8496, maker-scaffold01533-snap-gene-0.33, g63988,
g69755, augustus_masked-scaffold00939-abinit-gene-0.8, g45857, snap_masked-scaffold00214-abinit-gene-0.16, augustus_masked-scaffold00220-abinit-gene-1.6, augustus_masked-scaffold01347-abinit-gene-0.14, augustus_masked-scaffold01744-abinit-gene-0.9, g22857, g42790, g38564, g18953, augustus_masked-scaffold05385-abinit-gene-0.4, maker-scaffold05990-snap-gene-0.12, g4542, augustus_masked-scaffold16217-abinit-gene-0.3, g11149, maker-scaffold03738-augustus-gene-0.14, g38061, g52863, maker-scaffold25179-snap-gene-0.6, g58496, g27150, snap_masked-scaffold04242-abinit-gene-0.10, g53264, g51734,
maker-scaffold03460-augustus-gene-0.23, g29442, g16750, maker-scaffold06881-snap-gene-0.13, maker-scaffold06594-augustus-gene-0.17, g58393, maker-scaffold08319-snap-gene-0.12, g2066, maker-scaffold00223-augustus-gene-0.21, g18172, g44493, g54277, maker-scaffold08705-augustus-gene-0.2, g10595, g67922, maker-scaffold09780-augustus-gene-0.8, g60841, maker-scaffold04638-augustus-gene-0.13, g10295, g10784, maker-scaffold07339-snap-gene-0.9, g43352, maker-scaffold03056-snap-gene-0.15, g51238, g26533,
g69888, g30736, augustus_masked-scaffold10575-abinit-gene-0.0, snap_masked-scaffold11236-abinit-gene-0.3, maker-scaffold26686-augustus-gene-0.2, maker-scaffold03930-augustus-gene-0.12, maker-scaffold02698-augustus-gene-0.21, augustus_masked-scaffold27925-abinit-gene-0.0, augustus_masked-scaffold04871-abinit-gene-0.2, g30231, g32442, g49398, g9355, maker-scaffold00098-augustus-gene-1.25, g33277, augustus_masked-scaffold07702-abinit-gene-0.4, snap_masked-scaffold02859-abinit-gene-0.26, maker-scaffold03664-snap-gene-0.20, augustus_masked-scaffold30805-abinit-gene-0.0, augustus_masked-scaffold00791-abinit-gene-0.6, g57822, maker-scaffold00215-augustus-gene-0.32, g46635, g65628, g52145,
snap_masked-scaffold00549-abinit-gene-0.18, augustus_masked-scaffold00630-abinit-gene-0.3, g13221, g51550, maker-scaffold01323-snap-gene-0.38, g56290, g50731, g35654, maker-scaffold02778-augustus-gene-0.18, maker-scaffold00218-augustus-gene-0.34, maker-scaffold03544-snap-gene-0.20, snap_masked-scaffold21330-abinit-gene-0.1, g62416, g5533, maker-scaffold00415-augustus-gene-0.24, snap_masked-scaffold38775-abinit-gene-0.1, g23543, g47133, g38253, g50956, g47008, augustus_masked-scaffold07524-abinit-gene-0.0, maker-scaffold25972-snap-gene-0.5, g34504, g35616,
g2532, maker-scaffold03318-snap-gene-0.26, g68546, snap_masked-scaffold01583-abinit-gene-0.14, g46970, g51422, g7150, g24859, augustus_masked-scaffold16621-abinit-gene-0.0, g1081, augustus_masked-scaffold01591-abinit-gene-0.7, g794, g65473, maker-scaffold05841-augustus-gene-0.15, augustus_masked-scaffold00311-abinit-gene-0.0, g33330, maker-scaffold14070-snap-gene-0.4, g37743, maker-scaffold03038-augustus-gene-0.18, maker-scaffold00109-snap-gene-0.42, g34178, augustus_masked-scaffold02569-abinit-gene-0.5, maker-scaffold10974-augustus-gene-0.6, g39243, maker-scaffold15213-augustus-gene-0.2,
augustus_masked-scaffold03834-abinit-gene-0.0, g17225, g19676, g53803, g28360, g65246, maker-scaffold00291-snap-gene-0.46, augustus_masked-scaffold00932-abinit-gene-0.15, maker-scaffold05105-augustus-gene-0.14, g39242, augustus_masked-scaffold00891-abinit-gene-0.9, g36831, g41401, g19180, g74916, augustus_masked-scaffold00539-abinit-gene-0.12, g29250, g24270, maker-scaffold01732-augustus-gene-0.26, g8031, g49961, maker-scaffold07650-augustus-gene-0.11, maker-scaffold00557-augustus-gene-0.20, g43701, g67711,
augustus_masked-scaffold00443-abinit-gene-0.5, snap_masked-scaffold00137-abinit-gene-1.11, g3339, g59430, g53482, g5287, g27258, g19795, maker-scaffold05455-augustus-gene-0.8, maker-scaffold08029-snap-gene-0.15, g41103, g37477, g32210, g43027, g44813, maker-scaffold02616-snap-gene-0.26, maker-scaffold01291-snap-gene-0.30, g64264, g44927, g42047, augustus_masked-scaffold11292-abinit-gene-0.1, g19376, g65204, g10943, g35810,
g64346, g22060, g71960, g57386, maker-scaffold01590-snap-gene-0.46, g23512, snap_masked-scaffold09694-abinit-gene-0.9, g74535, g22626, maker-scaffold10709-augustus-gene-0.11, maker-scaffold02814-augustus-gene-0.15, g13955, maker-scaffold04550-snap-gene-0.22, augustus_masked-scaffold06010-abinit-gene-0.0, g30825, maker-scaffold00092-augustus-gene-0.41, g52802, g4716, maker-scaffold03683-augustus-gene-0.24, g46995, g49008, g1775, augustus_masked-scaffold06148-abinit-gene-0.2, g43266, maker-scaffold18957-augustus-gene-0.2,
maker-scaffold12898-augustus-gene-0.7, g49669, g61392, augustus_masked-scaffold01145-abinit-gene-0.2, g56027, g36943, augustus_masked-scaffold03829-abinit-gene-0.2, g1245, augustus_masked-scaffold05239-abinit-gene-0.4, g20127, g1987, g32285, g64907, g51567, g59392, maker-scaffold00112-augustus-gene-0.20, g27543, g18828, maker-scaffold01189-augustus-gene-0.32, g53703, g67733, maker-scaffold10925-augustus-gene-0.5, g7571, snap_masked-scaffold00806-abinit-gene-0.32, augustus_masked-scaffold06258-abinit-gene-0.2,
maker-scaffold05711-snap-gene-0.19, maker-scaffold14595-snap-gene-0.1, g41291, g9992, g53019, g18120, augustus_masked-scaffold11269-abinit-gene-0.1, maker-scaffold12236-snap-gene-0.6, g71125, g11284, g30649, g31291, g10685, maker-scaffold07343-augustus-gene-0.15, maker-scaffold14908-snap-gene-0.6, g27591, g57800, snap_masked-scaffold12797-abinit-gene-0.8, g72775, g29771, g4261, augustus_masked-scaffold16681-abinit-gene-0.1, augustus_masked-scaffold18584-abinit-gene-0.0, g20659, g46361,
g16063, augustus_masked-scaffold06072-abinit-gene-0.3, g25505, maker-scaffold01247-snap-gene-0.42, g9005, g40646, g30748, snap_masked-scaffold00711-abinit-gene-0.25, g39950, g1488, g4319, g52504, g29490, g37974, maker-scaffold00190-snap-gene-0.38, g19444, augustus_masked-scaffold09401-abinit-gene-0.1, g32931, g29030, g27116, g26076, maker-scaffold03436-snap-gene-0.18, augustus_masked-scaffold02633-abinit-gene-0.5, g51754, maker-scaffold00310-snap-gene-0.51,
g46636, maker-scaffold01240-snap-gene-0.25, g39771, augustus_masked-scaffold11149-abinit-gene-0.2, g64788, augustus_masked-scaffold02279-abinit-gene-0.1, g13558, g46899, snap_masked-scaffold03850-abinit-gene-0.7, maker-scaffold08029-snap-gene-0.19, g32785, g72022, g14637, g17187, maker-scaffold01444-augustus-gene-0.20, maker-scaffold05155-snap-gene-0.17, g56847, maker-scaffold00202-augustus-gene-0.27, g36080, snap_masked-scaffold02628-abinit-gene-0.10, maker-scaffold06176-snap-gene-0.19, g21510, maker-scaffold02207-augustus-gene-0.22, maker-scaffold01094-snap-gene-0.36, g48247

Regulon: maker-scaffold00227-augustus-gene-0.34 targets
